Terpenoid backbone biosynthesis - Acidianus manzaensis
KEGG pathway aman00900
Organism: Acidianus manzaensis (Prokaryotes > Archaea > Thermoproteota > Acidianus)
The steps and any description are KEGG's general ones. This genome's genes are matched to them by orthology.
Class: Metabolism > Metabolism of terpenoids and polyketides

## C5 isoprenoid biosynthesis, mevalonate pathway (module M00095, complete in this genome)
1. Acetyl-CoA <=> Acetoacetyl-CoA. 2 Acetyl-CoA <=> CoA + Acetoacetyl-CoA (R00238, EC 2.3.1.9). Catalysed by acetyl-CoA C-acetyltransferase: B6F84_00540, B6F84_00595, B6F84_00895, B6F84_00900, B6F84_03230, B6F84_05245, B6F84_10955.
2. Acetoacetyl-CoA + Acetyl-CoA => (S)-3-Hydroxy-3-methylglutaryl-CoA. (S)-3-Hydroxy-3-methylglutaryl-CoA + CoA <=> Acetyl-CoA + H2O + Acetoacetyl-CoA (R01978, EC 2.3.3.10). Catalysed by hydroxymethylglutaryl-CoA synthase: B6F84_10950.
3. (S)-3-Hydroxy-3-methylglutaryl-CoA => (R)-Mevalonate. (R)-Mevalonate + CoA + 2 NADP+ <=> (S)-3-Hydroxy-3-methylglutaryl-CoA + 2 NADPH + 2 H+ (R02082, EC 1.1.1.34). Catalysed by hydroxymethylglutaryl-CoA reductase (NADPH): B6F84_10965.
4. (R)-Mevalonate => (R)-5-Phosphomevalonate. ATP + (R)-Mevalonate <=> ADP + (R)-5-Phosphomevalonate (R02245, EC 2.7.1.36). Catalysed by mevalonate kinase: B6F84_11755.
5. (R)-5-Phosphomevalonate => (R)-5-Diphosphomevalonate. ATP + (R)-5-Phosphomevalonate <=> ADP + (R)-5-Diphosphomevalonate (R03245, EC 2.7.4.2). Catalysed by phosphomevalonate kinase: B6F84_11920.
6. (R)-5-Diphosphomevalonate => Isopentenyl diphosphate. ATP + (R)-5-Diphosphomevalonate <=> ADP + Orthophosphate + Isopentenyl diphosphate + CO2 (R01121, EC 4.1.1.33). Catalysed by diphosphomevalonate decarboxylase: B6F84_11915.
7. Isopentenyl diphosphate <=> Dimethylallyl diphosphate (R01123, EC 5.3.3.2). Catalysed by isopentenyl-diphosphate Delta-isomerase: B6F84_06680.

## C10-C20 isoprenoid biosynthesis, bacteria (module M00364, complete in this genome)
1. Dimethylallyl diphosphate + Isopentenyl diphosphate => Geranyl diphosphate. Dimethylallyl diphosphate + Isopentenyl diphosphate <=> Diphosphate + Geranyl diphosphate (R01658, EC 2.5.1.1). Catalysed by geranylgeranyl diphosphate synthase, type I: B6F84_06675.
2. Geranyl diphosphate + Isopentenyl diphosphate => trans,trans-Farnesyl diphosphate. Geranyl diphosphate + Isopentenyl diphosphate <=> Diphosphate + trans,trans-Farnesyl diphosphate (R02003, EC 2.5.1.10). Catalysed by geranylgeranyl diphosphate synthase, type I: B6F84_06675.
3. trans,trans-Farnesyl diphosphate + Isopentenyl diphosphate => Geranylgeranyl diphosphate. trans,trans-Farnesyl diphosphate + Isopentenyl diphosphate <=> Diphosphate + Geranylgeranyl diphosphate (R02061, EC 2.5.1.29). Catalysed by geranylgeranyl diphosphate synthase, type I: B6F84_06675.

## C5 isoprenoid biosynthesis, mevalonate pathway, archaea (module M00849, partly present)
1. Acetyl-CoA <=> Acetoacetyl-CoA. Reaction R00238 (B6F84_00540, B6F84_00595, B6F84_00895, B6F84_00900, B6F84_03230, B6F84_05245, B6F84_10955), as in step 1 of module M00095.
2. Acetoacetyl-CoA + Acetyl-CoA => (S)-3-Hydroxy-3-methylglutaryl-CoA. Reaction R01978 (B6F84_10950), as in step 2 of module M00095.
3. (S)-3-Hydroxy-3-methylglutaryl-CoA => (R)-Mevalonate. Reaction R02082 (B6F84_10965), as in step 3 of module M00095.
4. (R)-Mevalonate => (R)-5-Phosphomevalonate. Reaction R02245 (B6F84_11755), as in step 4 of module M00095.
5. (R)-5-Phosphomevalonate => trans-Anhydromevalonate 5-phosphate. Reaction R12894. No gene is listed for this step.
6. trans-Anhydromevalonate 5-phosphate => Isopentenyl phosphate. trans-Anhydromevalonate 5-phosphate <=> Isopentenyl phosphate + CO2 (R12895, EC 4.1.1.126). Catalysed by flavin prenyltransferase: B6F84_06885.
7. From the product of step 3: (R)-Mevalonate => (R)-Mevalonate 3-phosphate. Reaction R10779. No gene is listed for this step.
8. (R)-Mevalonate 3-phosphate => (R)-Mevalonate 3,5-bisphosphate. Reaction R10780. No gene is listed for this step.
9. (R)-Mevalonate 3,5-bisphosphate => Isopentenyl phosphate. Reaction R10781. No gene is listed for this step.
10. Isopentenyl phosphate => Isopentenyl diphosphate. ATP + Isopentenyl phosphate <=> ADP + Isopentenyl diphosphate (R10093, EC 2.7.4.26). Catalysed by isopentenyl phosphate kinase: B6F84_06685.
11. Isopentenyl diphosphate <=> Dimethylallyl diphosphate. Reaction R01123 (B6F84_06680), as in step 7 of module M00095.

## Further reactions
* Geranylgeranyl diphosphate => all-trans-Hexaprenyl diphosphate. Geranylgeranyl diphosphate + 2 Isopentenyl diphosphate <=> all-trans-Hexaprenyl diphosphate + 2 Diphosphate (R09246, EC 2.5.1.82). Catalysed by hexaprenyl diphosphate synthase: B6F84_03375.
* Geranylgeranyl diphosphate => tritrans,heptacis-Undecaprenyl diphosphate. Geranylgeranyl diphosphate + 7 Isopentenyl diphosphate <=> 7 Diphosphate + tritrans,heptacis-Undecaprenyl diphosphate (R09730, EC 2.5.1.89). Catalysed by tritrans,polycis-undecaprenyl-diphosphate synthase [geranylgeranyl-diphosphate specific]: B6F84_08300.

## Modules complete in this genome
* C10-C20 isoprenoid biosynthesis, bacteria (M00364)
* C10-C20 isoprenoid biosynthesis, archaea (M00365)
* C5 isoprenoid biosynthesis, mevalonate pathway (M00095)
